One subsystem of EMBL GEMs Actinomadura atramentaria DSM 43919 SF2197, a genome-scale metabolic model of Actinomadura atramentaria DSM 43919 SF2197: 9 reactions and 13 genes.
The model file names no subsystems; reactions are grouped by the subsystem or pathway that their identifiers have in BiGG, VMH, KEGG or MetaCyc, so a group may be only a fragment of its pathway.

1. D-serine dehydrogenase
   Nicotinamide adenine dinucleotide phosphate + D-Serine <=> 2-Aminomalonate semialdehyde + H+ + Nicotinamide adenine dinucleotide phosphate - reduced  (cytosol)
   Genes: WP_019632832.1

2. L-serine dehydrogenase, EC 1.1.1.276
   Nicotinamide adenine dinucleotide phosphate + L-Serine <=> 2-Aminomalonate semialdehyde + H+ + Nicotinamide adenine dinucleotide phosphate - reduced  (cytosol)
   Genes: WP_019631424.1 or WP_019632832.1

3. Glycerate kinase, EC 2.7.1.31
   ATP + (R)-Glycerate => D-Glycerate 2-phosphate + ADP + H+  (cytosol)
   Genes: WP_019630949.1

4. Phosphoglycerate dehydrogenase, EC 1.1.1.95
   3-Phospho-D-glycerate + Nicotinamide adenine dinucleotide => 3-Phosphohydroxypyruvate + H+ + Nicotinamide adenine dinucleotide - reduced  (cytosol)
   Genes: WP_019633072.1 or WP_019633540.1

5. Phosphoserine transaminase, EC 2.6.1.52
   3-Phosphohydroxypyruvate + L-Glutamate => 2-Oxoglutarate + O-Phospho-L-serine  (cytosol)
   Genes: WP_019629074.1

6. Phosphoserine phosphatase (L-serine), EC 3.1.3.3
   H2O + O-Phospho-L-serine => Phosphate + L-Serine  (cytosol)
   Genes: WP_019631796.1 or WP_026341538.1

7. Glycine hydroxymethyltransferase, reversible, EC 2.1.2.1
   L-Serine + 5,6,7,8-Tetrahydrofolate <=> Glycine + H2O + 5,10-Methylenetetrahydrofolate  (cytosol)
   Genes: WP_019629455.1 or WP_019633736.1

8. Glycine C-acetyltransferase, EC 2.3.1.37
   Acetyl-CoA + Glycine <=> L-2-Amino-3-oxobutanoate + Coenzyme A  (cytosol)
   Genes: WP_019629904.1

9. L-serine deaminase, EC 4.3.1.19
   L-Serine => Ammonium + Pyruvate  (cytosol)
   Genes: WP_019629454.1 or WP_019630005.1

Subsystem: Glycine and Serine Metabolism